D-alanine biosynthesis in Thermotalea metallivorans

Class: Amino-acid biosynthesis. Proteins placed by automatic annotation (unreviewed entries).

Sub-pathway: D-alanine from L-alanine
Step 1 of 1: alanine racemase (EC 5.1.1.1). Genes: alr (AN619_23520, A0A140L1M9)
  L-alanine = D-alanine [RHEA:20249]
